Phospholipid metabolism in Corynebacterium hindlerae

Class: Lipid metabolism. Proteins placed by automatic annotation (unreviewed entries).

Other members. Genes: pgsA (HW450_01735, A0A7G5FIG2)
